MapMan bin: Multi-process regulation > Programmed Cell Death (PCD) system > CPR5-CKI signalling pathway
Species: Setaria italica
Database: MapMan bin assignment (PLAZA 5.0)
Identifier: 27.2.9
Parent bin: Multi-process regulation > Programmed Cell Death (PCD) system
Child terms with annotated genes: Multi-process regulation > Programmed Cell Death (PCD) system > CPR5-CKI signalling pathway > regulatory nucleoporin (CPR5) (2)

Multi-process regulation > Programmed Cell Death (PCD) system > CPR5-CKI signalling pathway > regulatory nucleoporin (CPR5) (2):
- Seita.1G334300
- Seita.5G428700
